Organism: Oceaniovalibus guishaninsula JLT2003. Proteins placed by automatic annotation (unreviewed entries).

Sub-pathway: alpha-ribazole from 5,6-dimethylbenzimidazole
Step 1 of 2: nicotinate-nucleotide--dimethylbenzimidazole phosphoribosyltransferase (EC 2.4.2.21). Genes: cobT (OCGS_0095, K2HTB8)
  5,6-dimethylbenzimidazole + nicotinate beta-D-ribonucleotide = alpha-ribazole 5'-phosphate + nicotinate + H(+) [RHEA:11196]

Pathway: alpha-ribazole biosynthesis (nucleoside biosynthesis) in Oceaniovalibus guishaninsula JLT2003.
